AGORA2 Synergistes sp 3 1 syn1: Inositol phosphate metabolism
Organism: Synergistes sp 3 1 syn1
3 reactions and 3 genes.

- 5-Deoxy glucuronic acid <=> 2-deoxy-5-keto-D-gluconic acid in the cytosol. 5-deoxy-glucuronate isomerase (EC 5.3.1.-) (EC 5.3.1.30), encoded by HMPREF1006_RS02225.
- ATP + 2-deoxy-5-keto-D-gluconic acid => ADP + 6-phosphonato-5-dehydro-2-deoxy-D-gluconate(3-) + H+ in the cytosol. 2-Deoxy-5-Keto-D-gluconate kinase (EC 2.7.1.92), encoded by HMPREF1006_RS02225 and unknown gene.
- myo-inositol + NAD+ => 2-Inosose + H+ + NADH in the cytosol. inositol 2 dehydrogenase (EC 1.1.1.18), encoded by HMPREF1006_RS11595 or HMPREF1006_RS03580.